# Araha.18327s0004 targets

Organism: Arabidopsis halleri
Source: PlantRegMap
Method: promoter scan with the factor's binding motif, no further support

Genes with the motif in their promoter (276):
Araha.0173s0018, Araha.0183s0003, Araha.0238s0005, Araha.0246s0001, Araha.0276s0003, Araha.0298s0007, Araha.0298s0008, Araha.0503s0005, Araha.0602s0009, Araha.0602s0011, Araha.0602s0012, Araha.0602s0013, Araha.0650s0011, Araha.0892s0001, Araha.10529s0001, Araha.10586s0004, Araha.10723s0004, Araha.10825s0001, Araha.10844s0001, Araha.10976s0017, Araha.11010s0006, Araha.11074s0003, Araha.11074s0005, Araha.11104s0003, Araha.11355s0007,
Araha.1138s0004, Araha.1138s0031, Araha.1138s0032, Araha.1145s0002, Araha.11462s0001, Araha.11611s0001, Araha.11700s0001, Araha.11756s0008, Araha.11756s0058, Araha.11864s0001, Araha.11909s0006, Araha.11948s0001, Araha.12263s0003, Araha.12285s0009, Araha.12397s0017, Araha.12533s0001, Araha.1254s0002, Araha.1254s0003, Araha.12605s0004, Araha.1295s0015, Araha.12985s0012, Araha.1298s0004, Araha.13266s0009, Araha.13516s0002, Araha.13516s0011,
Araha.13672s0011, Araha.13773s0004, Araha.13949s0002, Araha.1407s0004, Araha.14088s0002, Araha.1412s0005, Araha.1420s0005, Araha.14213s0002, Araha.1433s0010, Araha.14384s0001, Araha.14473s0005, Araha.14499s0004, Araha.14574s0002, Araha.14685s0001, Araha.1523s0010, Araha.15394s0001, Araha.15521s0014, Araha.15598s0003, Araha.15691s0003, Araha.15691s0004, Araha.1578s0017, Araha.16057s0003, Araha.1610s0002, Araha.16400s0001, Araha.16573s0001,
Araha.16722s0003, Araha.16776s0002, Araha.16777s0002, Araha.16804s0004, Araha.1682s0009, Araha.16942s0002, Araha.1718s0001, Araha.1742s0009, Araha.17618s0003, Araha.17654s0005, Araha.17825s0002, Araha.1786s0002, Araha.18407s0001, Araha.1871s0001, Araha.1887s0004, Araha.19012s0002, Araha.1906s0019, Araha.1906s0020, Araha.19157s0001, Araha.19488s0001, Araha.1971s0011, Araha.1971s0012, Araha.20237s0001, Araha.20392s0001, Araha.20653s0002,
Araha.2084s0011, Araha.20856s0002, Araha.20895s0002, Araha.2109s0002, Araha.2120s0004, Araha.2120s0005, Araha.21367s0001, Araha.2152s0008, Araha.21843s0001, Araha.21846s0001, Araha.22087s0002, Araha.2210s0008, Araha.2210s0021, Araha.22287s0010, Araha.22514s0002, Araha.22650s0002, Araha.2292s0011, Araha.22931s0001, Araha.23081s0003, Araha.23100s0002, Araha.2310s0016, Araha.23444s0011, Araha.2350s0004, Araha.24027s0001, Araha.2415s0005,
Araha.24280s0002, Araha.24337s0006, Araha.24446s0002, Araha.24506s0004, Araha.24682s0002, Araha.24867s0013, Araha.24867s0014, Araha.2505s0003, Araha.25144s0002, Araha.25214s0001, Araha.25676s0012, Araha.26107s0001, Araha.2616s0002, Araha.26186s0005, Araha.26432s0002, Araha.27033s0002, Araha.27097s0002, Araha.2716s0001, Araha.27467s0003, Araha.27852s0001, Araha.2792s0004, Araha.28413s0004, Araha.2866s0002, Araha.2875s0001, Araha.29161s0005,
Araha.2965s0005, Araha.29772s0001, Araha.2985s0004, Araha.2991s0003, Araha.30078s0001, Araha.3012s0001, Araha.3055s0002, Araha.30709s0003, Araha.3093s0020, Araha.3134s0016, Araha.31673s0013, Araha.3199s0007, Araha.32082s0001, Araha.3212s0007, Araha.32383s0002, Araha.32690s0002, Araha.3284s0016, Araha.3287s0022, Araha.33007s0001, Araha.33190s0001, Araha.3362s0041, Araha.33965s0002, Araha.34065s0004, Araha.3538s0004, Araha.35580s0002,
Araha.35629s0001, Araha.35721s0003, Araha.3596s0004, Araha.3597s0017, Araha.37560s0003, Araha.3761s0003, Araha.3761s0005, Araha.38133s0001, Araha.38628s0001, Araha.39361s0001, Araha.40049s0004, Araha.4024s0016, Araha.4056s0007, Araha.4168s0012, Araha.42864s0002, Araha.4300s0014, Araha.4425s0006, Araha.4425s0013, Araha.4433s0009, Araha.4531s0006, Araha.4538s0020, Araha.4542s0001, Araha.4558s0001, Araha.4673s0006, Araha.47291s0003,
Araha.47425s0003, Araha.47878s0001, Araha.48281s0001, Araha.4847s0007, Araha.48721s0003, Araha.4968s0006, Araha.5131s0006, Araha.5154s0004, Araha.51616s0001, Araha.51704s0005, Araha.51737s0002, Araha.5203s0002, Araha.52224s0001, Araha.5259s0006, Araha.52791s0002, Araha.5280s0001, Araha.5344s0003, Araha.5348s0002, Araha.5366s0013, Araha.5421s0013, Araha.54488s0001, Araha.5506s0001, Araha.5540s0003, Araha.5580s0003, Araha.5715s0011,
Araha.57288s0007, Araha.57301s0001, Araha.5777s0006, Araha.5865s0001, Araha.5897s0001, Araha.59913s0001, Araha.6032s0008, Araha.6098s0004, Araha.61164s0001, Araha.6161s0005, Araha.6161s0009, Araha.6226s0001, Araha.63232s0001, Araha.63253s0001, Araha.6343s0004, Araha.6492s0002, Araha.6538s0010, Araha.65480s0002, Araha.6774s0002, Araha.6793s0002, Araha.6793s0003, Araha.6817s0003, Araha.68937s0001, Araha.69440s0001, Araha.7212s0004,
Araha.7406s0013, Araha.7551s0009, Araha.7578s0005, Araha.7612s0024, Araha.7720s0002, Araha.7776s0001, Araha.8074s0002, Araha.8175s0013, Araha.8269s0002, Araha.8306s0017, Araha.8526s0001, Araha.8608s0003, Araha.8636s0002, Araha.8755s0006, Araha.8818s0006, Araha.9027s0003, Araha.9061s0006, Araha.9087s0007, Araha.9110s0002, Araha.9206s0004, Araha.9209s0003, Araha.9247s0001, Araha.9617s0008, Araha.9637s0004, Araha.9823s0001,
Araha.9878s0005
